L-threonine biosynthesis in Brachybacterium faecium DSM 4810

Class: Amino-acid biosynthesis. Proteins placed by automatic annotation (unreviewed entries).

Sub-pathway: L-threonine from L-aspartate
Step 1 of 5: aspartate kinase (EC 2.7.2.4). Genes: Bfae_28320 (C7MHT0)
  L-aspartate + ATP = 4-phospho-L-aspartate + ADP [RHEA:23776]
Step 2 of 5: aspartate-semialdehyde dehydrogenase (EC 1.2.1.11). Genes: asd (Bfae_28310, C7MHS9)
  L-aspartate 4-semialdehyde + phosphate + NADP(+) = 4-phospho-L-aspartate + NADPH + H(+) [RHEA:24284]
Step 3 of 5: homoserine dehydrogenase (EC 1.1.1.3). Genes: Bfae_19340 (C7MDU3)
  L-homoserine + NAD(+) = L-aspartate 4-semialdehyde + NADH + H(+) [RHEA:15757]
  L-homoserine + NADP(+) = L-aspartate 4-semialdehyde + NADPH + H(+) [RHEA:15761]
Step 4 of 5: homoserine kinase (EC 2.7.1.39). Genes: thrB (Bfae_19320, C7MDU1)
  L-homoserine + ATP = O-phospho-L-homoserine + ADP + H(+) [RHEA:13985]
Step 5 of 5: threonine synthase (EC 4.2.3.1). Genes: Bfae_19330 (C7MDU2)
  O-phospho-L-homoserine + H2O = L-threonine + phosphate [RHEA:10840]
